Organism: Alkalihalophilus marmarensis DSM 21297. Proteins placed by automatic annotation (unreviewed entries).

Member: glucose-1-phosphate adenylyltransferase (EC 2.7.7.27). Genes: glgC (A33I_02855, U6SHQ0)
  alpha-D-glucose 1-phosphate + ATP + H(+) = ADP-alpha-D-glucose + diphosphate [RHEA:12120]
Member: starch synthase (EC 2.4.1.21). Genes: glgA (A33I_02845, U6SKC6)
  [(1->4)-alpha-D-glucosyl](n) + ADP-alpha-D-glucose = [(1->4)-alpha-D-glucosyl](n+1) + ADP + H(+) [RHEA:18189]

Pathway: glycogen biosynthesis (glycan biosynthesis) in Alkalihalophilus marmarensis DSM 21297.
